A KEGG organism pathway
Organism: Muntiacus reevesi (Reeves' muntjac) (Eukaryotes > Animals > Mammals > Artiodactyla)
Genes are placed on KEGG's reference pathway by orthology. The organism may not use every step.

## Interactions and regulation (reference wiring, genes placed by orthology)
  NFS1 activates MPST/TST.
  MPST/TST activates MOCS3.
  CTU1/136161597 [CTU1] activates CTU2.
  NFS1 activates MOCS3.
  URM1 activates MOCS3.
  MOCS2 binds MOCS3.

## Genes
  MPST (136170749): thiosulfate/3-mercaptopyruvate sulfurtransferase [K01011; EC 2.8.1.1, 2.8.1.2]
  TST (136170765): thiosulfate/3-mercaptopyruvate sulfurtransferase [K01011; EC 2.8.1.1, 2.8.1.2]
  MOCS2 (136146621): molybdopterin synthase catalytic subunit [K03635; EC 2.8.1.12]
  NFS1 (136159548): cysteine desulfurase [K04487; EC 2.8.1.7]
  MOCS3 (136159696): adenylyltransferase and sulfurtransferase [K11996; EC 2.7.7.80, 2.8.1.11]
  URM1 (136163739): ubiquitin related modifier 1 [K12161]
  CTU1 (136161596): cytoplasmic tRNA 2-thiolation protein 1 [K14168; EC 2.7.7.-]
  136161597: cytoplasmic tRNA 2-thiolation protein 1 [K14168; EC 2.7.7.-]
  CTU2 (136160919): cytoplasmic tRNA 2-thiolation protein 2 [K14169]

The pathway described above: Sulfur relay system - Muntiacus reevesi (Reeves' muntjac)
KEGG pathway mree04122
Class: Genetic Information Processing > Folding, sorting and degradation
